A KEGG organism pathway
Organism: Ectopseudomonas toyotomiensis (Prokaryotes > Bacteria > other Gammaproteobacteria > Ectopseudomonas)
Derived from the reference map by orthology, which does not show that the pathway is active here.

Genes:
- JWV26_05740: 3'-5' exonuclease [K02342; EC 2.7.7.7]
- JWV26_07540: 3'-5' exonuclease [K02342; EC 2.7.7.7]
- JWV26_09660: 3'-5' exonuclease [K02342; EC 2.7.7.7]
- JWV26_16545: GIY-YIG nuclease family protein [K02342; EC 2.7.7.7]
- dnaQ (JWV26_23240): DNA polymerase III subunit epsilon [K02342; EC 2.7.7.7]
- dnaE (JWV26_02135): DNA polymerase III subunit alpha [K02337; EC 2.7.7.7]
- dnaX (JWV26_20780): DNA polymerase III subunit gamma/tau [K02343; EC 2.7.7.7]
- JWV26_18830: DNA polymerase III subunit delta' [K02341; EC 2.7.7.7]
- JWV26_05995: DNA polymerase III subunit delta [K02340; EC 2.7.7.7]
- JWV26_04435: DNA polymerase III subunit chi [K02339; EC 2.7.7.7]
- dnaN (JWV26_10245): DNA polymerase III subunit beta [K02338; EC 2.7.7.7]
- dnaB (JWV26_14080): replicative DNA helicase [K02314; EC 5.6.2.3]
- JWV26_07225: DNA primase [K02316; EC 2.7.7.101]
- JWV26_06665: single-stranded DNA-binding protein [K03111]
- rnhA (JWV26_23245): ribonuclease HI [K03469; EC 3.1.26.4]
- rnhB (JWV26_02140): ribonuclease HII [K03470; EC 3.1.26.4]
- polA (JWV26_10995): DNA polymerase I [K02335; EC 2.7.7.7]
- ligA (JWV26_00650): NAD-dependent DNA ligase LigA [K01972; EC 6.5.1.2]
- ligB (JWV26_12885): NAD-dependent DNA ligase LigB [K01972; EC 6.5.1.2]

This pathway is DNA replication - Ectopseudomonas toyotomiensis.
KEGG pathway pty03030
Class: Genetic Information Processing > Replication and repair

A complex network of interacting proteins and enzymes is required for DNA replication. Generally, DNA replication follows a multistep enzymatic pathway. At the DNA replication fork, a DNA helicase (DnaB or MCM complex) precedes the DNA synthetic machinery and unwinds the duplex parental DNA in cooperation with the SSB or RPA. On the leading strand, replication occurs continuously in a 5 to 3 direction, whereas on the lagging strand, DNA replication occurs discontinuously by synthesis and joining of short Okazaki fragments. In prokaryotes, the leading strand replication apparatus consists of a DNA polymerase (pol III core), a sliding clamp (beta), and a clamp loader (gamma delta complex). The DNA primase (DnaG) is needed to form RNA primers. Normally, during replication of the lagging-strand DNA template, an RNA primer is removed either by an RNase H or by the 5 to 3 exonuclease activity of DNA pol I, and the DNA ligase joins the Okazaki fragments. In eukaryotes, three DNA polymerases (alpha, delta, and epsilon) have been identified. DNA primase forms a permanent complex with DNA polymerase alpha. PCNA and RFC function as a clamp and a clamp loader. FEN 1 and RNase H1 remove the RNA from the Okazaki fragments and DNA ligase I joins the DNA.
